Organism: Aureimonas flava. Proteins placed by automatic annotation (unreviewed entries).

Sub-pathway: 3-deoxy-D-manno-octulosonate from D-ribulose 5-phosphate
Step 2 of 3: 3-deoxy-8-phosphooctulonate synthase (EC 2.5.1.55). Genes: kdsA (D3218_09605, A0A3A1WMJ5)
  D-arabinose 5-phosphate + phosphoenolpyruvate + H2O = 3-deoxy-alpha-D-manno-2-octulosonate-8-phosphate + phosphate [RHEA:14053]

Pathway: 3-deoxy-D-manno-octulosonate biosynthesis (carbohydrate biosynthesis) in Aureimonas flava.
